Menaquinone biosynthesis in Mycetocola zhadangensis

Class: Quinol/quinone metabolism. Proteins placed by automatic annotation (unreviewed entries).

Sub-pathway: menaquinol from 1,4-dihydroxy-2-naphthoate
Step 1 of 2: 1,4-dihydroxy-2-naphthoate polyprenyltransferase (EC 2.5.1.74). Genes: menA (D9V28_15045, A0A3L7ISJ0)
  an all-trans-polyprenyl diphosphate + 1,4-dihydroxy-2-naphthoate + H(+) = a 2-demethylmenaquinol + CO2 + diphosphate [RHEA:26478]
Step 2 of 2: demethylmenaquinone methyltransferase (EC 2.1.1.163). Genes: menG (D9V28_15010, A0A3L7ISE6)
  a 2-demethylmenaquinol + S-adenosyl-L-methionine = a menaquinol + S-adenosyl-L-homocysteine + H(+) [RHEA:42640]

Not placed at a step:
Member: o-succinylbenzoate synthase (EC 4.2.1.113). Genes: menC (D9V28_15120, A0A3L7IS69)
  (1R,6R)-6-hydroxy-2-succinyl-cyclohexa-2,4-diene-1-carboxylate = 2-succinylbenzoate + H2O [RHEA:10196]
Member: 2-succinyl-5-enolpyruvyl-6-hydroxy-3-cyclohexene-1-carboxylic-acid synthase (EC 2.2.1.9). Genes: menD (D9V28_15030, A0A3L7IS65)
  isochorismate + 2-oxoglutarate + H(+) = 5-enolpyruvoyl-6-hydroxy-2-succinyl-cyclohex-3-ene-1-carboxylate + CO2 [RHEA:25593]
Member: 1,4-dihydroxy-2-naphthoyl-CoA synthase (EC 4.1.3.36). Genes: menB (D9V28_15115, A0A3L7ISC4)
  2-succinylbenzoyl-CoA + H(+) = 1,4-dihydroxy-2-naphthoyl-CoA + H2O [RHEA:26562]
Other members. Genes: menC (D9V28_12520, A0A3L7IX08)
